Organism: Gossypium raimondii
Source: PlantRegMap
Method: promoter scan with the factor's binding motif, no further support

Genes with the motif in their promoter (613):
Gorai.N009800, Gorai.005G089700, Gorai.002G092000, Gorai.009G058800, Gorai.002G185300, Gorai.011G138100, Gorai.003G153700, Gorai.011G290000, Gorai.011G094800, Gorai.010G157600, Gorai.008G092500, Gorai.010G192900, Gorai.012G060400, Gorai.009G062400, Gorai.005G118200, Gorai.002G179300, Gorai.005G181200, Gorai.001G246500, Gorai.005G020700, Gorai.009G094800, Gorai.006G201000, Gorai.010G133800, Gorai.008G073200, Gorai.009G147000, Gorai.010G034800,
Gorai.006G197800, Gorai.004G146600, Gorai.002G237900, Gorai.010G187800, Gorai.005G141700, Gorai.009G298900, Gorai.009G305600, Gorai.007G147900, Gorai.013G268700, Gorai.007G013200, Gorai.002G032500, Gorai.002G106800, Gorai.011G055800, Gorai.006G090500, Gorai.009G291400, Gorai.001G120400, Gorai.001G141600, Gorai.010G164700, Gorai.002G132100, Gorai.005G161300, Gorai.004G069200, Gorai.013G083000, Gorai.006G211100, Gorai.004G215500, Gorai.002G184600,
Gorai.007G216300, Gorai.008G114300, Gorai.007G130100, Gorai.013G195300, Gorai.009G239200, Gorai.013G251300, Gorai.004G205200, Gorai.008G167600, Gorai.002G012800, Gorai.009G440400, Gorai.002G254900, Gorai.001G072400, Gorai.003G172400, Gorai.006G202200, Gorai.007G311100, Gorai.008G123000, Gorai.001G067100, Gorai.011G235900, Gorai.011G036300, Gorai.003G044700, Gorai.010G144600, Gorai.006G070500, Gorai.012G078000, Gorai.004G261800, Gorai.001G073900,
Gorai.007G241600, Gorai.007G292400, Gorai.010G211300, Gorai.009G322700, Gorai.013G161400, Gorai.004G134100, Gorai.008G203900, Gorai.N018700, Gorai.006G244800, Gorai.013G145800, Gorai.010G150000, Gorai.004G206400, Gorai.008G068900, Gorai.011G164300, Gorai.001G156900, Gorai.011G112200, Gorai.013G220500, Gorai.001G224900, Gorai.007G358700, Gorai.001G211300, Gorai.008G260700, Gorai.009G271400, Gorai.010G023900, Gorai.001G085100, Gorai.002G191800,
Gorai.009G020000, Gorai.005G064100, Gorai.012G058100, Gorai.013G025600, Gorai.009G031300, Gorai.009G204500, Gorai.005G017200, Gorai.002G082100, Gorai.007G094300, Gorai.009G432900, Gorai.005G153400, Gorai.011G087200, Gorai.007G045300, Gorai.012G156900, Gorai.011G198700, Gorai.006G080600, Gorai.009G091600, Gorai.007G031000, Gorai.003G080600, Gorai.007G100500, Gorai.009G024600, Gorai.002G031200, Gorai.013G165700, Gorai.007G334700, Gorai.011G241200,
Gorai.013G145900, Gorai.004G121900, Gorai.006G183200, Gorai.008G243900, Gorai.011G111800, Gorai.012G138600, Gorai.005G243600, Gorai.010G054800, Gorai.004G280000, Gorai.013G065200, Gorai.009G140300, Gorai.013G155100, Gorai.006G200500, Gorai.012G123300, Gorai.005G115200, Gorai.010G003800, Gorai.002G144400, Gorai.004G027700, Gorai.007G015500, Gorai.005G231000, Gorai.002G177200, Gorai.010G078900, Gorai.009G092100, Gorai.009G418900, Gorai.005G129000,
Gorai.003G041600, Gorai.004G047000, Gorai.008G236800, Gorai.006G120800, Gorai.002G000100, Gorai.013G163200, Gorai.012G055900, Gorai.008G151400, Gorai.011G128500, Gorai.004G222400, Gorai.002G112000, Gorai.009G057200, Gorai.001G061200, Gorai.005G240100, Gorai.002G124400, Gorai.001G174100, Gorai.007G158000, Gorai.010G190900, Gorai.004G195800, Gorai.012G044800, Gorai.013G153400, Gorai.004G023600, Gorai.011G013400, Gorai.004G178800, Gorai.002G181000,
Gorai.009G010900, Gorai.006G001500, Gorai.011G226300, Gorai.013G210600, Gorai.010G036000, Gorai.008G004200, Gorai.008G085500, Gorai.005G182000, Gorai.011G266600, Gorai.002G169900, Gorai.011G122400, Gorai.003G169300, Gorai.009G275600, Gorai.007G021700, Gorai.007G057400, Gorai.N007300, Gorai.009G300400, Gorai.013G166800, Gorai.007G339100, Gorai.003G137100, Gorai.008G200600, Gorai.002G045000, Gorai.009G055900, Gorai.007G118000, Gorai.007G372500,
Gorai.002G030900, Gorai.011G119300, Gorai.011G247700, Gorai.001G229700, Gorai.004G201000, Gorai.011G114100, Gorai.005G038100, Gorai.007G008200, Gorai.006G115100, Gorai.011G015100, Gorai.004G045000, Gorai.013G125200, Gorai.004G219500, Gorai.005G083400, Gorai.013G023100, Gorai.009G066700, Gorai.004G009200, Gorai.007G155700, Gorai.007G149900, Gorai.006G029300, Gorai.004G049800, Gorai.010G221200, Gorai.007G171400, Gorai.007G119400, Gorai.004G206300,
Gorai.004G009600, Gorai.009G432300, Gorai.002G044700, Gorai.009G300300, Gorai.013G008100, Gorai.003G047500, Gorai.004G062000, Gorai.001G181400, Gorai.006G022900, Gorai.010G161500, Gorai.N011900, Gorai.002G202900, Gorai.006G188100, Gorai.003G139500, Gorai.007G251000, Gorai.013G193800, Gorai.011G295200, Gorai.013G007900, Gorai.013G201800, Gorai.004G123400, Gorai.004G289000, Gorai.006G006200, Gorai.009G234800, Gorai.008G189200, Gorai.006G177800,
Gorai.011G023400, Gorai.009G161400, Gorai.002G161100, Gorai.008G179500, Gorai.008G088100, Gorai.010G150100, Gorai.011G013200, Gorai.001G235800, Gorai.002G121900, Gorai.002G253800, Gorai.009G426800, Gorai.009G287800, Gorai.008G026600, Gorai.005G038000, Gorai.007G336600, Gorai.007G151400, Gorai.009G438300, Gorai.007G092300, Gorai.008G201800, Gorai.010G048600, Gorai.001G146200, Gorai.002G141500, Gorai.005G038600, Gorai.008G134900, Gorai.007G236600,
Gorai.004G068800, Gorai.011G162800, Gorai.013G242800, Gorai.008G240800, Gorai.007G334300, Gorai.007G372900, Gorai.007G030700, Gorai.002G125700, Gorai.006G111800, Gorai.005G117000, Gorai.001G005000, Gorai.011G248200, Gorai.004G158500, Gorai.002G181600, Gorai.007G379900, Gorai.003G073300, Gorai.011G058100, Gorai.003G133000, Gorai.006G213100, Gorai.009G330500, Gorai.002G168700, Gorai.001G212100, Gorai.005G202800, Gorai.008G087900, Gorai.007G084700,
Gorai.006G273700, Gorai.003G038300, Gorai.010G099300, Gorai.008G248100, Gorai.005G042300, Gorai.005G036500, Gorai.012G043700, Gorai.011G043200, Gorai.011G243100, Gorai.005G027400, Gorai.009G327600, Gorai.002G216600, Gorai.001G007300, Gorai.013G224800, Gorai.013G201900, Gorai.001G199400, Gorai.007G297900, Gorai.001G138800, Gorai.004G288700, Gorai.012G093600, Gorai.011G190000, Gorai.012G012700, Gorai.003G116000, Gorai.005G174600, Gorai.002G008400,
Gorai.010G091800, Gorai.002G066800, Gorai.012G093400, Gorai.013G256700, Gorai.013G008900, Gorai.012G171000, Gorai.004G065000, Gorai.005G256800, Gorai.009G404800, Gorai.007G188900, Gorai.004G077300, Gorai.008G079700, Gorai.004G021100, Gorai.005G120600, Gorai.007G038600, Gorai.013G194300, Gorai.008G220800, Gorai.004G106900, Gorai.011G021800, Gorai.001G146000, Gorai.007G304900, Gorai.009G286800, Gorai.009G266800, Gorai.006G024700, Gorai.007G176500,
Gorai.009G028900, Gorai.007G227500, Gorai.001G224100, Gorai.012G171600, Gorai.005G242700, Gorai.009G030000, Gorai.013G228100, Gorai.004G071200, Gorai.011G008900, Gorai.011G133000, Gorai.012G091100, Gorai.008G258200, Gorai.004G112400, Gorai.009G356400, Gorai.004G084400, Gorai.001G175400, Gorai.013G039900, Gorai.008G178500, Gorai.003G166900, Gorai.004G133400, Gorai.012G094600, Gorai.010G130100, Gorai.013G100700, Gorai.N015800, Gorai.012G055800,
Gorai.002G162300, Gorai.008G012400, Gorai.005G034000, Gorai.009G258000, Gorai.007G132800, Gorai.007G209500, Gorai.007G001300, Gorai.009G188900, Gorai.001G190100, Gorai.007G255700, Gorai.010G243400, Gorai.007G171300, Gorai.002G074200, Gorai.008G270800, Gorai.011G116300, Gorai.011G276700, Gorai.N014700, Gorai.009G041700, Gorai.007G315600, Gorai.013G021800, Gorai.004G148500, Gorai.008G117300, Gorai.001G235300, Gorai.006G228100, Gorai.010G245300,
Gorai.009G015200, Gorai.010G217500, Gorai.008G203300, Gorai.009G342900, Gorai.002G213600, Gorai.011G032000, Gorai.005G132400, Gorai.009G336800, Gorai.008G216100, Gorai.012G128600, Gorai.009G396800, Gorai.004G233900, Gorai.006G198100, Gorai.001G160600, Gorai.013G212000, Gorai.001G090500, Gorai.009G011000, Gorai.011G255300, Gorai.010G108400, Gorai.007G216600, Gorai.003G182000, Gorai.007G248000, Gorai.007G116600, Gorai.007G114500, Gorai.001G156400,
Gorai.009G244500, Gorai.010G038300, Gorai.001G012800, Gorai.011G037900, Gorai.001G119300, Gorai.011G049600, Gorai.013G100800, Gorai.007G046900, Gorai.011G024200, Gorai.013G269000, Gorai.004G177600, Gorai.005G034400, Gorai.001G140800, Gorai.010G134400, Gorai.005G128000, Gorai.010G051900, Gorai.007G242800, Gorai.007G050300, Gorai.004G267900, Gorai.002G156300, Gorai.002G086400, Gorai.005G231400, Gorai.013G066500, Gorai.011G204800, Gorai.003G155200,
Gorai.004G058800, Gorai.011G087100, Gorai.009G112600, Gorai.006G054300, Gorai.003G021300, Gorai.008G104500, Gorai.008G021500, Gorai.011G202200, Gorai.007G363900, Gorai.006G006100, Gorai.007G364900, Gorai.007G334000, Gorai.001G231700, Gorai.009G351500, Gorai.001G053200, Gorai.006G129100, Gorai.008G207800, Gorai.005G253900, Gorai.009G407500, Gorai.004G156900, Gorai.002G265000, Gorai.005G164300, Gorai.009G231700, Gorai.007G033200, Gorai.009G413900,
Gorai.005G047100, Gorai.011G274200, Gorai.006G038500, Gorai.004G181100, Gorai.009G211100, Gorai.011G179600, Gorai.011G219700, Gorai.011G144600, Gorai.009G111600, Gorai.005G063800, Gorai.N002200, Gorai.008G207300, Gorai.003G134300, Gorai.008G133500, Gorai.002G181300, Gorai.009G303300, Gorai.011G072700, Gorai.011G181100, Gorai.001G260200, Gorai.012G070000, Gorai.011G220000, Gorai.005G027900, Gorai.003G012300, Gorai.001G138000, Gorai.004G046800,
Gorai.005G208300, Gorai.007G096400, Gorai.011G277100, Gorai.005G262000, Gorai.008G099600, Gorai.008G017700, Gorai.008G128500, Gorai.009G339100, Gorai.008G099800, Gorai.009G096100, Gorai.013G204000, Gorai.007G312000, Gorai.009G258200, Gorai.013G081100, Gorai.012G090800, Gorai.012G114100, Gorai.009G251200, Gorai.001G025100, Gorai.009G185000, Gorai.005G249400, Gorai.013G140600, Gorai.008G117500, Gorai.013G211700, Gorai.010G079700, Gorai.007G031100,
Gorai.008G076600, Gorai.006G236300, Gorai.004G230200, Gorai.006G105900, Gorai.003G041800, Gorai.009G033200, Gorai.011G150200, Gorai.011G121800, Gorai.002G080700, Gorai.004G049400, Gorai.013G085200, Gorai.008G187700, Gorai.005G013000, Gorai.006G174500, Gorai.007G060700, Gorai.004G033900, Gorai.005G054300, Gorai.009G229400, Gorai.001G254700, Gorai.013G047900, Gorai.002G028900, Gorai.007G165100, Gorai.002G191100, Gorai.002G085800, Gorai.010G062200,
Gorai.005G243700, Gorai.010G005000, Gorai.010G243000, Gorai.009G436400, Gorai.008G213300, Gorai.009G425900, Gorai.013G082800, Gorai.011G257700, Gorai.013G136400, Gorai.007G152400, Gorai.010G206200, Gorai.013G085100, Gorai.001G116700, Gorai.001G208300, Gorai.007G030300, Gorai.008G014100, Gorai.009G166600, Gorai.004G034400, Gorai.003G137600, Gorai.005G240700, Gorai.005G267400, Gorai.009G192300, Gorai.010G254000, Gorai.011G041000, Gorai.011G013300,
Gorai.013G025400, Gorai.005G141200, Gorai.010G034600, Gorai.005G263900, Gorai.001G137900, Gorai.004G216800, Gorai.004G177400, Gorai.008G270900, Gorai.011G266500, Gorai.004G208100, Gorai.005G087000, Gorai.003G134100, Gorai.001G225000, Gorai.004G053800, Gorai.006G238700, Gorai.002G077900, Gorai.004G231300, Gorai.005G242300, Gorai.005G141800, Gorai.002G077800, Gorai.003G004500, Gorai.008G296600, Gorai.008G216800, Gorai.009G258100, Gorai.009G440000,
Gorai.008G263100, Gorai.005G250400, Gorai.009G350900, Gorai.007G343900, Gorai.007G034100, Gorai.002G071400, Gorai.007G025700, Gorai.013G024300, Gorai.006G037000, Gorai.009G267900, Gorai.006G080700, Gorai.010G033300, Gorai.002G159600

Regulon: Gorai.009G186000 targets
